Phosphonate and phosphinate metabolism - Streptomyces aquilus
KEGG pathway saqu00440
Organism: Streptomyces aquilus (Prokaryotes > Bacteria > Actinomycetota > Streptomyces)
Derived from the reference map by orthology, which does not show that the pathway is active here.
Class: Metabolism > Metabolism of other amino acids

Natural products containing carbon-phosphorous bonds, so-called C-P compounds, are derivatives of phosphonate and phosphinate with substitution of alkyl group for hydrogen of phosphorus-hydrogen bonds. C-P compounds have been found in many organisms, but only protists and bacteria, mostly Actinobacteria, have biosynthetic capacity. A common reaction in the biosynthetic pathway is C-P bond forming reaction from phosphoenolpyruvate (PEP) to phosphonopyruvate (PnPy) catalyzed by PEP phosphomutase. 2-Aminoethylphosphonate (AEP) is the most abundant C-P compound in the natural world. AEP derivatives include phosphonoprotein, phosphonoglycan, and phosphonolipid. Other known C-P compounds are bioactive substances used in medicine (antibiotics) and agriculture (herbicide) such as fosfomycin, FR-33289, rhizocticin, and bialaphos.

Reactions:
* N-Monomethyl-2-aminoethylphosphonate => Phosphonoacetaldehyde. N-Monomethyl-2-aminoethylphosphonate + Oxygen + H2O <=> Phosphonoacetaldehyde + Methylamine + Hydrogen peroxide (R13384, EC 1.5.3.27). Catalysed by 2-(methylaminoethyl)phosphonate oxidase: EJC51_19550.
* 2-Aminoethylphosphonate => Phosphonoacetaldehyde. 2-Aminoethylphosphonate + Oxygen + H2O <=> Phosphonoacetaldehyde + Ammonia + Hydrogen peroxide (R13389, EC 1.5.3.27). Catalysed by 2-(methylaminoethyl)phosphonate oxidase: EJC51_19550.
